Organism: Malus domestica
Source: MapMan bin assignment (PLAZA 5.0)

Genes assigned to this bin (1):
- MD02G1156500

MapMan bin: External stimuli response > symbiont > symbiosis signalling pathway > LysM receptor kinase (NFR5/NFP)
Identifier: 26.10.1.2
Parent bin: External stimuli response > symbiont > symbiosis signalling pathway
